Organism: Actinopolyspora mzabensis. Proteins placed by automatic annotation (unreviewed entries).

Sub-pathway: (S)-malate from isocitrate
Step 2 of 2: malate synthase (EC 2.3.3.9). Genes: SAMN04487820_10125 (A0A1G8VEC8)
  glyoxylate + acetyl-CoA + H2O = (S)-malate + CoA + H(+) [RHEA:18181]

Pathway: glyoxylate cycle (carbohydrate metabolism) in Actinopolyspora mzabensis.
